Iron-sulfur cluster biosynthesis in Enhydrobacter aerosaccus

Class: Cofactor biosynthesis. Proteins placed by automatic annotation (unreviewed entries).

Member: cysteine desulfurase (EC 2.8.1.7). Genes: iscS (SAMN02745126_01585, A0A1T4LKG5)
  (sulfur carrier)-H + L-cysteine = (sulfur carrier)-SH + L-alanine [RHEA:43892]
